Menaquinone biosynthesis in Rubneribacter badeniensis

Class: Quinol/quinone metabolism. Proteins placed by automatic annotation (unreviewed entries).

Sub-pathway: menaquinol from 1,4-dihydroxy-2-naphthoate
Step 2 of 2: demethylmenaquinone methyltransferase (EC 2.1.1.163). Genes: menG (C2L80_08405, A0A2K2U486)
  a 2-demethylmenaquinol + S-adenosyl-L-methionine = a menaquinol + S-adenosyl-L-homocysteine + H(+) [RHEA:42640]

Not placed at a step:
Member: 1,4-dihydroxy-2-naphthoyl-CoA synthase (EC 4.1.3.36). Genes: menB (C2L80_13070, A0A2K2U1S6)
  2-succinylbenzoyl-CoA + H(+) = 1,4-dihydroxy-2-naphthoyl-CoA + H2O [RHEA:26562]
Other members. Genes: menC (C2L80_13075, A0A2K2U1P4), C2L80_02340 (A0A2K2U7I6)
